# Chloroalkane and chloroalkene degradation - Parasphaerochaeta coccoides
KEGG pathway scc00625
Organism: Parasphaerochaeta coccoides (Prokaryotes > Bacteria > Spirochaetota > Parasphaerochaeta)
Derived from the reference map by orthology, which does not show that the pathway is active here.
Class: Metabolism > Xenobiotics biodegradation and metabolism

[Reactions]
Chloroacetaldehyde => Chloroacetic acid. Chloroacetaldehyde + NAD+ + H2O <=> Chloroacetic acid + NADH + H+ (R05286, EC 1.2.1.3). Catalysed by aldehyde dehydrogenase (NAD+): Spico_0892.
Chloroacetic acid => Glycolate. Chloroacetic acid + H2O <=> Glycolate + Hydrochloric acid (R05287, EC 3.8.1.2). Catalysed by 2-haloacid dehalogenase: Spico_1429.
trans-3-Chloro-2-propene-1-ol => trans-3-Chloroallyl aldehyde. trans-3-Chloro-2-propene-1-ol + NAD+ <=> trans-3-Chloroallyl aldehyde + NADH + H+ (R05233, EC 1.1.1.1). Catalysed by acetaldehyde dehydrogenase / alcohol dehydrogenase: alcohol dehydrogenase AdhE (Spico_0344).
trans-3-Chloroallyl aldehyde => trans-3-Chloroacrylic acid. trans-3-Chloroallyl aldehyde + H2O <=> trans-3-Chloroacrylic acid + 2 H+ (R05237, EC 1.2.1.3). Catalysed by aldehyde dehydrogenase (NAD+): Spico_0892.
cis-3-Chloro-2-propene-1-ol => cis-3-Chloroallyl aldehyde. cis-3-Chloro-2-propene-1-ol + NAD+ <=> cis-3-Chloroallyl aldehyde + NADH + H+ (R05234, EC 1.1.1.1). Catalysed by acetaldehyde dehydrogenase / alcohol dehydrogenase: alcohol dehydrogenase AdhE.
cis-3-Chloroallyl aldehyde => cis-3-Chloroacrylic acid. cis-3-Chloroallyl aldehyde + H2O <=> cis-3-Chloroacrylic acid + 2 H+ (R05238, EC 1.2.1.3). Catalysed by aldehyde dehydrogenase (NAD+): Spico_0892.
